Fatty acid activation in Prauserella rugosa NRRL B 2295
Subsystem of EMBL GEMs Prauserella rugosa NRRL B 2295, a genome-scale metabolic model of Prauserella rugosa NRRL B 2295. It holds 5 reactions and 9 genes.
The model file names no subsystems; reactions are grouped by the subsystem or pathway that their identifiers have in BiGG, VMH, KEGG or MetaCyc, so a group may be only a fragment of its pathway.

reaction | equation | compartment | EC | gene rule | PMID
Fatty acid  CoA ligase  hexadecanoate | ATP + CoA + Hexadecanoate (n-C16:0) => AMP + Palmitoyl-CoA (n-C16:0CoA) + Diphosphate | cytosol | 6.2.1.3 | WP_030530324.1 or WP_030531638.1 or WP_030533422.1 or WP_030533981.1 or WP_030534103.1 or WP_030534218.1 or WP_036876261.1 or WP_084706059.1 | -
Fatty acid  CoA ligase  hexadecenoate | ATP + CoA + Hexadecenoate (n-C16:1) => AMP + Hexadecenoyl-CoA (n-C16:1CoA) + Diphosphate | cytosol | - | WP_030530324.1 or WP_030531638.1 or WP_030534103.1 or WP_030534218.1 or WP_036876261.1 | -
Fatty acid  CoA ligase  octadecanoate | ATP + CoA + Octadecanoate (n-C18:0) => AMP + Diphosphate + Stearoyl-CoA (n-C18:0CoA) | cytosol | 6.2.1.3 | WP_030531638.1 | -
Fatty acid  CoA ligase  octadecenoate | ATP + CoA + Octadecenoate (n-C18:1) => AMP + Octadecenoyl-CoA (n-C18:1CoA) + Diphosphate | cytosol | - | WP_030530324.1 or WP_030531638.1 or WP_030533466.1 or WP_030534103.1 or WP_030534218.1 or WP_036876261.1 | -
Fatty-acid--CoA ligase (octanoate) | ATP + CoA + Octanoate (n-C8:0) => AMP + Octanoyl-CoA (n-C8:0CoA) + Diphosphate | cytosol | 6.2.1.3 | WP_030531638.1 | -

Genes: WP_030530324.1, WP_030531638.1, WP_030533422.1, WP_030533981.1, WP_030534103.1, WP_030534218.1, WP_036876261.1, WP_084706059.1, WP_030533466.1